Organism: Actinidia chinensis
Source: MapMan bin assignment (PLAZA 5.0)

Class I (5):
Actinidia13748 Actinidia18309 Actinidia22120 Actinidia30591 Actinidia34000

Class II (14):
Actinidia01930, Actinidia03375, Actinidia05305, Actinidia05588, Actinidia09192, Actinidia09977, Actinidia11255, Actinidia13136, Actinidia14805, Actinidia18747, Actinidia18872, Actinidia19765, Actinidia25965, Actinidia39411

Class III (1):
Actinidia13434

MapMan bin: Vesicle trafficking > post-Golgi trafficking > coat protein recruiting > ARF-GTPase activation
Identifier: 22.3.2.3
Parent bin: Vesicle trafficking > post-Golgi trafficking > coat protein recruiting
Child terms with annotated genes: Vesicle trafficking > post-Golgi trafficking > coat protein recruiting > ARF-GTPase activation > class I ARF-GAP protein (5); Vesicle trafficking > post-Golgi trafficking > coat protein recruiting > ARF-GTPase activation > class II ARF-GAP protein (14); Vesicle trafficking > post-Golgi trafficking > coat protein recruiting > ARF-GTPase activation > class III ARF-GAP protein (1)
